One subsystem of AGORA2 Eggerthella lenta AB8n2, a genome-scale metabolic model of Eggerthella lenta AB8n2, version 2.01: 21 reactions and 22 genes.

1. 5-Formyltetrahydrofolate:L-glutamate N-formiminotransferase
   5-formyltetrahydrofolate(2-) + L-glutamate ⇌ H+ + N-Formyl-L-glutamate + 5,6,7,8-Tetrahydrofolate  (cytosol)
   Genes: Eggerthella_lenta_AB8n2.CDS.2114 or Eggerthella_lenta_AB8n2.CDS.2114_CDS

2. tetrahydrofolate NAD oxidoreductase, EC 1.5.1.3
   2 NAD+ + 5,6,7,8-Tetrahydrofolate ⇌ Folate + H+ + 2 NADH  (cytosol)

3. TetrahydrofolateL-glutamate gamma-ligase (ADP-forming), EC 6.3.2.17
   ATP + L-glutamate + 5,6,7,8-Tetrahydrofolate → ADP + H+ + phosphate + Tetrahydrofolyl-[Glu](2)  (cytosol)
   Genes: (Eggerthella_lenta_AB8n2.CDS.752_CDS or Eggerthella_lenta_AB8n2.CDS.752) and (Eggerthella_lenta_AB8n2.CDS.752 or Eggerthella_lenta_AB8n2.CDS.752_CDS)

4. Formate-Tetrahydrofolate Ligase, EC 6.3.2.17
   ATP + Formate + 5,6,7,8-Tetrahydrofolate → 10-Formyltetrahydrofolate + ADP + phosphate  (cytosol)
   Genes: Eggerthella_lenta_AB8n2.CDS.1106 or Eggerthella_lenta_AB8n2.CDS.1106_CDS

5. Folylpolyglutamate Synthetase (10Fthf), EC 6.3.2.17
   10-Formyltetrahydrofolate + ATP + 4 L-glutamate → 10-formyltetrahydrofolate-[Glu](5) + ADP + 3 H2O + H+ + phosphate  (cytosol)
   Genes: (Eggerthella_lenta_AB8n2.CDS.752 or Eggerthella_lenta_AB8n2.CDS.752_CDS) and (Eggerthella_lenta_AB8n2.CDS.752 or Eggerthella_lenta_AB8n2.CDS.752_CDS)

6. Methenyltetrahydrofolate Cyclohydrolase, EC 3.5.4.9
   H2O + 5,10-Methenyltetrahydrofolate ⇌ 10-Formyltetrahydrofolate + H+  (cytosol)
   Genes: (Eggerthella_lenta_AB8n2.CDS.1106_CDS or Eggerthella_lenta_AB8n2.CDS.1106) or ((Eggerthella_lenta_AB8n2.CDS.1103_CDS or Eggerthella_lenta_AB8n2.CDS.1103) and (Eggerthella_lenta_AB8n2.CDS.1103 or Eggerthella_lenta_AB8n2.CDS.1103_CDS))

7. Glutamate formiminotransferase (EC 2.1.2.5) @ Glutamate formyltransferase
   5-Formiminotetrahydrofolate + L-glutamate ⇌ N-Formimidoyl-L-glutamate + H+ + 5,6,7,8-Tetrahydrofolate  (cytosol)
   Genes: Eggerthella_lenta_AB8n2.CDS.2114_CDS or Eggerthella_lenta_AB8n2.CDS.2114

8. Glycine Cleavage System, EC 2.1.2.10
   Glycine + NAD+ + 5,6,7,8-Tetrahydrofolate → CO2 + 5,10-Methylenetetrahydrofolate + NADH + Ammonium  (cytosol)
   Genes: Eggerthella_lenta_AB8n2.CDS.1014_CDS or Eggerthella_lenta_AB8n2.CDS.1014

9. Methylenetetrahydrofolate Dehydrogenase (NADP), EC 1.5.1.5
   5,10-Methylenetetrahydrofolate + NADP+ ⇌ 5,10-Methenyltetrahydrofolate + NADPH  (cytosol)
   Genes: (Eggerthella_lenta_AB8n2.CDS.1103 or Eggerthella_lenta_AB8n2.CDS.1103_CDS) and (Eggerthella_lenta_AB8n2.CDS.1103_CDS or Eggerthella_lenta_AB8n2.CDS.1103)

10. aminomethyltransferase
   5-formyltetrahydrofolate(2-) + H+ ⇌ H2O + 5,10-Methenyltetrahydrofolate  (cytosol)
   Genes: Eggerthella_lenta_AB8n2.CDS.1014_CDS or Eggerthella_lenta_AB8n2.CDS.1014

11. Formiminotetrahydrofolate Cyclodeaminase (Ec 4.3.1.4), EC 3.2.1.18
   5-Formiminotetrahydrofolate + 2 H+ ⇌ 5,10-Methenyltetrahydrofolate + Ammonium  (cytosol)
   Genes: Eggerthella_lenta_AB8n2.CDS.1104_CDS or Eggerthella_lenta_AB8n2.CDS.1104

12. rxn03005
   N2-Formyl-N1-(5-phospho-D-ribosyl)glycinamide + 2 H+ + 5,6,7,8-Tetrahydrofolate ⇌ N1-(5-Phospho-D-ribosyl)glycinamide + H2O + 5,10-Methenyltetrahydrofolate  (cytosol)
   Genes: Eggerthella_lenta_AB8n2.CDS.1014_CDS or Eggerthella_lenta_AB8n2.CDS.1014

13. Meso-diaminopimelate D-dehydrogenase, EC 1.4.1.16
   meso-2,6-Diaminoheptanedioate + H2O + NADP+ ⇌ H+ + L-2-Amino-6-oxopimelate + NADPH + Ammonium  (cytosol)
   Genes: Eggerthella_lenta_AB8n2.CDS.1449 or Eggerthella_lenta_AB8n2.CDS.1449_CDS

14. dihydropteroate synthase, EC 2.5.1.15
   2-Amino-4-hydroxy-6-hydroxymethyl-7,8-dihydropteridine + 4-Aminobenzoate → Dihydropteroate + H2O  (cytosol)
   Genes: Eggerthella_lenta_AB8n2.CDS.1137 or Eggerthella_lenta_AB8n2.CDS.1137_CDS

15. dihydrofolate synthase, EC 6.3.2.12
   ATP + Dihydropteroate + L-glutamate → ADP + 7,8-Dihydrofolate + H+ + phosphate  (cytosol)
   Genes: (Eggerthella_lenta_AB8n2.CDS.752_CDS or Eggerthella_lenta_AB8n2.CDS.752) and (Eggerthella_lenta_AB8n2.CDS.752_CDS or Eggerthella_lenta_AB8n2.CDS.752)

16. dihydropteroate synthase, EC 2.5.1.15
   2-Amino-4-hydroxy-6-hydroxymethyl-7,8-dihydropteridine diphosphate + 4-Aminobenzoate → Dihydropteroate + Diphosphate  (cytosol)
   Genes: Eggerthella_lenta_AB8n2.CDS.1137_CDS or Eggerthella_lenta_AB8n2.CDS.1137

17. 5-Formethyltetrahydrofolate Cyclo-Ligase, EC 6.3.3.2
   5-formyltetrahydrofolate(2-) + ATP → ADP + 5,10-Methenyltetrahydrofolate + phosphate  (cytosol)
   Genes: Eggerthella_lenta_AB8n2.CDS.3075_CDS or Eggerthella_lenta_AB8n2.CDS.3075

18. GTP 7, 8-8, 9-Dihydrolase, EC 3.5.4.16
   GTP + H2O → Formamidopyrimidine nucleoside triphosphate  (cytosol)
   Genes: (Eggerthella_lenta_AB8n2.CDS.3063_CDS or Eggerthella_lenta_AB8n2.CDS.3063) or (Eggerthella_lenta_AB8n2.CDS.1619_CDS or Eggerthella_lenta_AB8n2.CDS.1619)

19. Formamidopyrimidine Nucleoside Triphosphate 7, 8-8, 9-Dihydrolase, EC 3.5.4.16
   Formamidopyrimidine nucleoside triphosphate + H2O → 2,5-Diaminopyrimidine nucleoside triphosphate + Formate + H+  (cytosol)
   Genes: (Eggerthella_lenta_AB8n2.CDS.3063 or Eggerthella_lenta_AB8n2.CDS.3063_CDS) or (Eggerthella_lenta_AB8n2.CDS.1619_CDS or Eggerthella_lenta_AB8n2.CDS.1619)

20. GTP 7, 8-8, 9-Dihydrolase, EC 3.5.4.16
   2,5-Diaminopyrimidine nucleoside triphosphate → 2,5-Diamino-6-(5-triphosphoryl-3,4-trihydroxy-2-oxopentyl)- amino-4-oxopyrimidine  (cytosol)
   Genes: (Eggerthella_lenta_AB8n2.CDS.3063 or Eggerthella_lenta_AB8n2.CDS.3063_CDS) or (Eggerthella_lenta_AB8n2.CDS.1619_CDS or Eggerthella_lenta_AB8n2.CDS.1619)

21. 2-Amino-4-Hydroxy-6- (Erythro-1, 2, 3-Trihydroxypropyl) Dihydropteridine Triphosphate 7, 8-8, 9-Dihydrolase, EC 3.5.4.16
   7,8-dihydroneopterin 3-triphosphate(4-) + H2O → 2,5-Diamino-6-(5-triphosphoryl-3,4-trihydroxy-2-oxopentyl)- amino-4-oxopyrimidine  (cytosol)
   Genes: (Eggerthella_lenta_AB8n2.CDS.3063_CDS or Eggerthella_lenta_AB8n2.CDS.3063) or (Eggerthella_lenta_AB8n2.CDS.1619_CDS or Eggerthella_lenta_AB8n2.CDS.1619)

Subsystem: Folate metabolism